A KEGG organism pathway
Organism: Deinococcus sp. AJ005 (Prokaryotes > Bacteria > Deinococcota > Deinococcus)
Genes are placed on KEGG's reference pathway by orthology. The organism may not use every step.

Genes
  DAAJ005_17545: N-acetylmuramoyl-L-alanine amidase [K01448; EC 3.5.1.28]
  DAAJ005_07590: N-acetylmuramoyl-L-alanine amidase [K01448; EC 3.5.1.28]
  DAAJ005_17415: N-acetylmuramoyl-L-alanine amidase [K01448; EC 3.5.1.28]
  DAAJ005_13725: trypsin-like peptidase domain-containing protein [K04771; EC 3.4.21.107]
  DAAJ005_04135: serine protease [K04771; EC 3.4.21.107]
  DAAJ005_06910: serine protease [K04771; EC 3.4.21.107]
  DAAJ005_04885: PDZ domain-containing protein [K04771; EC 3.4.21.107]
  DAAJ005_05135: serine protease [K04771; EC 3.4.21.107]
  DAAJ005_01165: TolC family protein [K12340]

Name of this pathway: Cationic antimicrobial peptide (CAMP) resistance - Deinococcus sp. AJ005
KEGG pathway dein01503
Class: Human Diseases > Drug resistance: antimicrobial

Cationic antimicrobial peptides (CAMPs) play an important role in host defense against microbial infection and are key components of the innate immune response. These are found among all classes of life ranging from prokaryotes to humans. In addition to the natural peptides, thousands of synthetic variants have been produced. CAMPs weaken the integrity of the bacterial inner and outer membranes and subsequently kill bacterial cells. On the other hand, bacteria have developed a number of mechanisms against CAMPs. These resistance mechanisms include decreased affinity to CAMPs by substitution of anionic cell surface constituents with cationic molecules; biosynthesis and crosslinking of cell envelope components; external trapping mechanisms that bind or neutralize the CAMPs by direct secretion of proteins, or the release of CAMPs binding molecules from the host cell surface; membrane efflux pumps; and production of peptidases.
